# Glutathione metabolism - Haloprofundus sp. MHR1
KEGG pathway halm00480
Organism: Haloprofundus sp. MHR1 (Prokaryotes > Archaea > Methanobacteriota > Haloprofundus)
Derived from the reference map by orthology, which does not show that the pathway is active here.
Class: Metabolism > Metabolism of other amino acids

Reactions:
  L-Glutamate => gamma-L-Glutamyl-L-cysteine. ATP + L-Glutamate + L-Cysteine <=> ADP + Orthophosphate + gamma-L-Glutamyl-L-cysteine (R00894, EC 6.3.2.2). Catalysed by glutamate---cysteine ligase / carboxylate-amine ligase: FCF25_15270.
  Glutathione => Cys-Gly + L-Glutamate. Glutathione + H2O <=> Cys-Gly + L-Glutamate (R00494, EC 3.4.19.13). Catalysed by gamma-glutamyltranspeptidase / glutathione hydrolase: FCF25_01905.
  Glutathione + L-Amino acid => (5-L-Glutamyl)-L-amino acid + Cys-Gly. Glutathione + L-Amino acid <=> Cys-Gly + (5-L-Glutamyl)-L-amino acid (R01262, EC 2.3.2.2). Catalysed by gamma-glutamyltranspeptidase / glutathione hydrolase: FCF25_01905.
  R-S-Glutathione => R-S-Cysteinylglycine + L-Glutamate. R-S-Glutathione + H2O <=> R-S-Cysteinylglycine + L-Glutamate (R03916, EC 2.3.2.2). Catalysed by gamma-glutamyltranspeptidase / glutathione hydrolase: FCF25_01905.
  NADP+ => NADPH. Isocitrate + NADP+ <=> 2-Oxoglutarate + CO2 + NADPH + H+ (R00267, EC 1.1.1.42). Catalysed by isocitrate dehydrogenase: icd (FCF25_02805).
  NADP+ => NADPH. 6-Phospho-D-gluconate + NADP+ <=> D-Ribulose 5-phosphate + CO2 + NADPH + H+ (R01528, EC 1.1.1.44). Catalysed by 6-phosphogluconate dehydrogenase: gnd (FCF25_00350).
